One subsystem of EMBL GEMs Streptomyces melanosporofaciens DSM 40318, a genome-scale metabolic model of Streptomyces melanosporofaciens DSM 40318: 3 reactions and 9 genes.
The model file names no subsystems; reactions are grouped by the subsystem or pathway that their identifiers have in BiGG, VMH, KEGG or MetaCyc, so a group may be only a fragment of its pathway.

1. Acyl-CoA dehydrogenase (butanoyl-CoA), EC 1.3.99.2
   Crotonoyl-CoA + H+ + Nicotinamide adenine dinucleotide - reduced -> Butanoyl-CoA + Nicotinamide adenine dinucleotide  (cytosol)
   Genes: WP_059142160.1 or WP_093467896.1 or WP_093467929.1 or WP_093470319.1

2. Acyl-CoA dehydrogenase (hexanoyl-CoA), EC 1.3.1.44
   H+ + Trans-Hex-2-enoyl-CoA + Nicotinamide adenine dinucleotide - reduced -> Hexanoyl-CoA (n-C6:0CoA) + Nicotinamide adenine dinucleotide  (cytosol)
   Genes: WP_093470319.1

3. Fatty acid  CoA ligase  tetradecanoate
   ATP + Coenzyme A + Tetradecanoate (n-C14:0) -> AMP + Diphosphate + Tetradecanoyl-CoA (n-C14:0CoA)  (cytosol)
   Genes: WP_093462639.1 or WP_093465453.1 or WP_093466537.1 or WP_093467937.1 or WP_093469039.1

Subsystem: Fatty Acid Degradation